EMBL GEMs Micrococcus lylae NBRC 15355: Purine metabolism
Organism: Micrococcus lylae NBRC 15355
3 reactions and 1 gene.
The model file names no subsystems; reactions are grouped by the subsystem or pathway that their identifiers have in BiGG, VMH, KEGG or MetaCyc, so a group may be only a fragment of its pathway.

- Allantoin [extracellular space] + H+ [extracellular space] <=> Allantoin [cytosol] + H+ [cytosol]. Allantoin transport in via proton symport, no gene assigned.
- ATP + Deoxyguanosine => ADP + DGMP + H+ in the cytosol. Deoxyguanosine kinase (EC 2.7.1.113, 2.7.1.145, 2.7.1.74), no gene assigned.
- ATP + IDP => ADP + ITP in the cytosol. Nucleoside diphosphate kinase  ATPIDP (EC 2.7.4.6), encoded by WP_067190212.1.